Organism: Methanobrevibacter millerae. Proteins placed by automatic annotation (unreviewed entries).

Sub-pathway: methane from methyl-coenzyme M
Step 1 of 1: coenzyme-B sulfoethylthiotransferase (EC 2.8.4.1). Genes: mrtA (sm9_1353, A0A0U2L5Y3), mcrB (sm9_2031, A0A0U3CJ05), mrtG (sm9_1354, A0A0U3CTW2), mcrA (sm9_2027, A0A0U3E6Z6), mcrG (sm9_2028, A0A0U3EBW1), mrtB (sm9_1356, A0A0U3EBZ6), SAMN02910315_00504 (A0A1G5VB83), SAMN02910315_00505 (A0A1G5VBF7), SAMN02910315_00502 (A0A1G5VCH3), SAMN02910315_01668 (A0A1G5WTN9), SAMN02910315_01671 (A0A1G5WTP2), SAMN02910315_01672 (A0A1G5WV36)
  coenzyme B + methyl-coenzyme M = coenzyme M-coenzyme B heterodisulfide + methane [RHEA:12532]

Pathway: methyl-coenzyme M reduction (one-carbon metabolism) in Methanobrevibacter millerae.
